A KEGG organism pathway
Organism: Scleropages formosus (Asian bonytongue) (Eukaryotes > Animals > Fishes > other Teleostei)
Derived from the reference map by orthology, which does not show that the pathway is active here.

[Reactions]
- Lc3Cer => Lc4Cer. UDP-D-galactose + Lc3Cer <=> UDP + Lc4Cer (R06006, EC 2.4.1.86). Catalysed by beta-1,3-galactosyltransferase 1: 108920234, b3galt1b (108927916).
- Lc3Cer => Paragloboside. UDP-D-galactose + Lc3Cer <=> UDP + Paragloboside (R05977, EC 2.4.1.275, 2.4.1.-). Catalysed by beta-1,4-galactosyltransferase 1: 108925913, 108925916, 108927818, b4galt1l (108938816); beta-1,4-galactosyltransferase 2: b4galt2 (108935233); beta-1,4-galactosyltransferase 4: b4galt4 (108924680).
- Lc4Cer => 3'-isoLM1. CMP-N-acetylneuraminate + Lc4Cer <=> CMP + 3'-isoLM1 (R06153, EC 2.4.3.6). Catalysed by N-acetyllactosaminide alpha-2,3-sialyltransferase (sialyltransferase 6): st3gal3b (108923813); beta-galactoside alpha-2,3-sialyltransferase (sialyltransferase 4C): 108932369.
- Paragloboside => nLc5Cer. UDP-N-acetyl-D-glucosamine + Paragloboside <=> UDP + nLc5Cer (R05975, EC 2.4.1.149). Catalysed by beta-1,3-N-acetylglucosaminyltransferase 3: b3gnt3 (108930515); beta-1,3-N-acetylglucosaminyltransferase 4: 108921069, b3gnt4 (108934765).
- nLc5Cer => nLc6Cer. UDP-D-galactose + nLc5Cer <=> UDP + nLc6Cer (R06033, EC 2.4.1.-). Catalysed by beta-1,4-galactosyltransferase 1: 108925913, 108925916, 108927818, b4galt1l; beta-1,4-galactosyltransferase 4: b4galt4.
- nLc6Cer => nLc7Cer. UDP-N-acetyl-D-glucosamine + nLc6Cer <=> UDP + nLc7Cer (R05974, EC 2.4.1.149). Catalysed by beta-1,3-N-acetylglucosaminyltransferase 3: b3gnt3.
- VI2Fuc-nLc6 => (Gal)3 (Glc)1 (GlcNAc)2 (LFuc)2 (Cer)1. GDP-L-fucose + VI2Fuc-nLc6 <=> GDP + G00081 (R06076, EC 2.4.1.152). Catalysed by 4-galactosyl-N-acetylglucosaminide 3-alpha-L-fucosyltransferase: 108929150, 108929240; galactoside alpha-1,3-fucosyltransferase 4: fut4 (108932219).
- (Gal)3 (Glc)1 (GlcNAc)2 (LFuc)2 (Cer)1 => Trifucosyl Lewis y. GDP-L-fucose + G00081 <=> GDP + Trifucosyl Lewis y (R06227, EC 2.4.1.152, 2.4.1.-). Catalysed by 4-galactosyl-N-acetylglucosaminide 3-alpha-L-fucosyltransferase: 108929150, 108929240; galactoside alpha-1,3-fucosyltransferase 4: fut4.
- nLc6Cer => V3Fuc-nLc6Cer. GDP-L-fucose + nLc6Cer <=> GDP + V3Fuc-nLc6Cer (R06038, EC 2.4.1.152, 2.4.1.-). Catalysed by 4-galactosyl-N-acetylglucosaminide 3-alpha-L-fucosyltransferase: 108929150, 108929240; galactoside alpha-1,3-fucosyltransferase 4: fut4.
- V3Fuc-nLc6Cer => V3Fuc,III3Fuc-nLc6Cer. GDP-L-fucose + V3Fuc-nLc6Cer <=> GDP + V3Fuc,III3Fuc-nLc6Cer (R06221, EC 2.4.1.152, 2.4.1.-). Catalysed by 4-galactosyl-N-acetylglucosaminide 3-alpha-L-fucosyltransferase: 108929150, 108929240; galactoside alpha-1,3-fucosyltransferase 4: fut4.
- nLc6Cer => III3Fuc-nLc6Cer. GDP-L-fucose + nLc6Cer <=> GDP + III3Fuc-nLc6Cer (R06230, EC 2.4.1.152, 2.4.1.-). Catalysed by 4-galactosyl-N-acetylglucosaminide 3-alpha-L-fucosyltransferase: 108929150, 108929240; galactoside alpha-1,3-fucosyltransferase 4: fut4.
- IV2Fuc-nLc4Cer => III3,IV2Fuc-nLc4Cer. GDP-L-fucose + IV2Fuc-nLc4Cer <=> GDP + III3,IV2Fuc-nLc4Cer (R06095, EC 2.4.1.152, 2.4.1.-). Catalysed by 4-galactosyl-N-acetylglucosaminide 3-alpha-L-fucosyltransferase: 108929150, 108929240; galactoside alpha-1,3-fucosyltransferase 4: fut4.
- Paragloboside => III3Fuc-nLc4Cer. GDP-L-fucose + Paragloboside <=> GDP + III3Fuc-nLc4Cer (R06025, EC 2.4.1.152, 2.4.1.-). Catalysed by 4-galactosyl-N-acetylglucosaminide 3-alpha-L-fucosyltransferase: 108929150, 108929240; galactoside alpha-1,3-fucosyltransferase 4: fut4.
- Sialyl-3-paragloboside => IV3NeuAc,III3Fuc-nLc4Cer. GDP-L-fucose + Sialyl-3-paragloboside <=> GDP + IV3NeuAc,III3Fuc-nLc4Cer (R06075, EC 2.4.1.-). Catalysed by galactoside alpha-1,3-fucosyltransferase 4: fut4; galactoside alpha-1,3-fucosyltransferase 7: fut7 (108922641), fut7 (108938039).
- nLc8Cer => (Gal)4 (Glc)1 (GlcNAc)3 (LFuc)1 (Cer)1. GDP-L-fucose + nLc8Cer <=> GDP + G00084 (R06039, EC 2.4.1.152, 2.4.1.-). Catalysed by 4-galactosyl-N-acetylglucosaminide 3-alpha-L-fucosyltransferase: 108929150, 108929240; galactoside alpha-1,3-fucosyltransferase 4: fut4.
- (Gal)4 (Glc)1 (GlcNAc)3 (LFuc)1 (Cer)1 => (Gal)4 (Glc)1 (GlcNAc)3 (LFuc)2 (Cer)1. GDP-L-fucose + G00084 <=> GDP + G00085 (R06222, EC 2.4.1.152, 2.4.1.-). Catalysed by 4-galactosyl-N-acetylglucosaminide 3-alpha-L-fucosyltransferase: 108929150, 108929240; galactoside alpha-1,3-fucosyltransferase 4: fut4.
- (Gal)4 (Glc)1 (GlcNAc)3 (LFuc)2 (Cer)1 => (Gal)4 (Glc)1 (GlcNAc)3 (LFuc)3 (Cer)1. GDP-L-fucose + G00085 <=> GDP + G00086 (R06224, EC 2.4.1.152, 2.4.1.-). Catalysed by 4-galactosyl-N-acetylglucosaminide 3-alpha-L-fucosyltransferase: 108929150, 108929240; galactoside alpha-1,3-fucosyltransferase 4: fut4.

This pathway is Glycosphingolipid biosynthesis - lacto and neolacto series - Scleropages formosus (Asian bonytongue).
KEGG pathway sfm00601
Class: Metabolism > Glycan biosynthesis and metabolism

[Modules complete in this genome]
- Glycosphingolipid biosynthesis, neolacto-series, LacCer => nLc4Cer (M00071)
